Phospholipid metabolism in Hymenobacter rigui

Class: Lipid metabolism. Proteins placed by automatic annotation (unreviewed entries).

Member: acyl phosphate:glycerol-3-phosphate acyltransferase (EC 2.3.1.275). Genes: plsY (EI291_07195, A0A3R9P5P7)
  an acyl phosphate + sn-glycerol 3-phosphate = a 1-acyl-sn-glycero-3-phosphate + phosphate [RHEA:34075]
Member: phosphate acyltransferase (EC 2.3.1.274). Genes: plsX (EI291_06650, A0A428KUV6)
  a fatty acyl-[ACP] + phosphate = an acyl phosphate + holo-[ACP] [RHEA:42292]
